Protoporphyrin-IX biosynthesis in Panurus biarmicus

Class: Porphyrin-containing compound metabolism. Proteins placed by automatic annotation (unreviewed entries).

Sub-pathway: 5-aminolevulinate from glycine
Step 1 of 1: 5-aminolevulinate synthase (EC 2.3.1.37). Genes: Alas1 (PANBIA_R02727, A0A7K6LYX8)
  succinyl-CoA + glycine + H(+) = 5-aminolevulinate + CO2 + CoA [RHEA:12921]

Sub-pathway: coproporphyrinogen-III from 5-aminolevulinate
Step 1 of 4: porphobilinogen synthase (EC 4.2.1.24). Genes: Alad (PANBIA_R04539, A0A7K6MDZ6)
  2 5-aminolevulinate = porphobilinogen + 2 H2O + H(+) [RHEA:24064]
Step 2 of 4: hydroxymethylbilane synthase (EC 2.5.1.61). Genes: Hmbs (PANBIA_R07536, A0A7K6MJH8)
  4 porphobilinogen + H2O = hydroxymethylbilane + 4 NH4(+) [RHEA:13185]
Step 3 of 4: uroporphyrinogen-III synthase (EC 4.2.1.75). Genes: Uros (PANBIA_R00992, A0A7K6MLW2)
  hydroxymethylbilane = uroporphyrinogen III + H2O [RHEA:18965]
Step 4 of 4: uroporphyrinogen decarboxylase (EC 4.1.1.37). Genes: Urod (PANBIA_R10467, A0A7K6MG13)
  uroporphyrinogen III + 4 H(+) = coproporphyrinogen III + 4 CO2 [RHEA:19865]
  uroporphyrinogen I + 4 H(+) = coproporphyrinogen I + 4 CO2 [RHEA:31239]

Sub-pathway: protoporphyrinogen-IX from coproporphyrinogen-III (O2 route)
Step 1 of 1: coproporphyrinogen oxidase (EC 1.3.3.3). Genes: Cpox (PANBIA_R00706, A0A7K6MJJ0)
  coproporphyrinogen III + O2 + 2 H(+) = protoporphyrinogen IX + 2 CO2 + 2 H2O [RHEA:18257]
